# Amino acid metabolism > biosynthesis > aspartate family > aspartate-derived amino acids > isoleucine > acetolactate synthase complex > regulatory subunit

Organism: Ostreococcus lucimarinus
Source: MapMan bin assignment (Mercator4 X4, Ensembl Plants 39)

Genes assigned to this bin (1):
- OSTLU_44053 (hypothetical protein)

Identifier: 4.1.2.2.8.3.2
Parent bin: Amino acid metabolism > biosynthesis > aspartate family > aspartate-derived amino acids > isoleucine > acetolactate synthase complex
